Organism: Mesorhizobium zhangyense. Proteins placed by automatic annotation (unreviewed entries).

Sub-pathway: L-ornithine and urea from L-arginine
Step 1 of 1: arginase (EC 3.5.3.1). Genes: rocF (G6N74_08540, A0A7C9VBF0)
  L-arginine + H2O = urea + L-ornithine [RHEA:20569]

Pathway: urea cycle (nitrogen metabolism) in Mesorhizobium zhangyense.
